Organism: Vibrio ziniensis. Proteins placed by automatic annotation (unreviewed entries).

Sub-pathway: D-glyceraldehyde 3-phosphate and acetaldehyde from 2-deoxy-alpha-D-ribose 1-phosphate
Step 2 of 2: deoxyribose-phosphate aldolase (EC 4.1.2.4). Genes: deoC (G5S32_11710, A0A6G7CKK1)
  2-deoxy-D-ribose 5-phosphate = D-glyceraldehyde 3-phosphate + acetaldehyde [RHEA:12821]

Pathway: 2-deoxy-D-ribose 1-phosphate degradation (carbohydrate degradation) in Vibrio ziniensis.
